# Protein modification > dephosphorylation > serine/threonine protein phosphatase superfamily

Organism: Chondrus crispus
Source: MapMan bin assignment (Mercator4 X4, Ensembl Plants 39)

Protein modification > dephosphorylation > serine/threonine protein phosphatase superfamily > PPP Fe-Zn-dependent phosphatase families (9):
CHC_T00004635001, CHC_T00004777001, CHC_T00000334001, CHC_T00008536001, CHC_T00008630001, CHC_T00009030001, CHC_T00003943001, CHC_T00009328001, CHC_T00002788001

Identifier: 18.10.1
Parent bin: Protein modification > dephosphorylation
Child terms with annotated genes: Protein modification > dephosphorylation > serine/threonine protein phosphatase superfamily > PPP Fe-Zn-dependent phosphatase families (9)
